pseudouridine degradation

Organism: Oryza barthii
Source: ObarthiiCyc enzyme list, placed on PMN pathways by enzyme name (computationally predicted pathway/genome database)

Reaction steps:
1. pseudouridine + ATP => H+ + pseudouridine 5'-phosphate + ADP (EC 2.7.1.83; PSEUDOURIDINE-KINASE-RXN)
   enzyme: pseudouridine kinase, encoded by OBART05G05630
2. H2O + pseudouridine 5'-phosphate => D-ribofuranose 5-phosphate + uracil (EC 4.2.1.70; RXN0-5398)
   enzyme: pseudouridine-5'-phosphate glycosidase, encoded by OBART08G19680, OBART02G27220

Genes (3): OBART05G05630, OBART08G19680, OBART02G27220

Identifier: PWY-6019
Pathway class: Purine Nucleotide Degradation
Evidence in the reference record: computational

Summary (from the reference record of this pathway):
A bewildering number of post-transcriptional modifications are introduced into cellular RNAs by different enzymes [PMID 12581659]. The most abundant post-transcriptional nucleobase modification in cellular RNAs is the isomerization of uridine to pseudouridine, which is carried out by the enzyme pseudouridine synthase in a reaction that does not require any cofactors. In pseudouridine uracil is bound to the to ribose through C5 rather than through N1 as is the case for uridine. The synthase severs the normal glycosidic C-N bond of uridine, flips the uracil moiety along its N3-C6 axis, and forms a glycosidic C-C bond with C5. Pseudouridine is one of few molecules that have a glycosidic C-C bond.

Pseudouridine synthases belong to four different families, which are represented in Escherichia coli by the truA, truB, rluA and rsuA. The only sequence element that is absolutely conserved among the four families of enzymes is a catalytic aspartic acid [PMID 9425056, 11720289, 10428788].

Pseudouridylation is found in organisms from all kingdoms. Mammalian rRNA contains about 100 pseudouridines per ribosome, and tRNAs contain an average of 3 - 4 pseudouridines. While many eukaryotes possess the ability to degrade pseudouridine, mammals appear to have lost this ability, and pseudouridine is excreted in their urine.

Pseudouridine has been shown to serve as a source of uracil for a strain of Escherichia coli that is deficient in pyrimidine synthesis [PMID 4882030]. It was shown that pseudouridine was first phosphorylated by a kinase to pseudouridine 5'-phosphate [PMID 4334133], followed by hydrolysis to D-ribose 5-phosphate and uracil [PMID 4912525]. The genes encoding these two enzymes have been discovered in Escherichia coli UTI89, a uropathogenic strain [PMID 18591240]. The genes were cloned, and the enzymes were purified and characterized, conforming the proposed function.

Similar genes were found in the genomes of many bacteria and almost all eukaryotes [PMID 18591240].
